Pyruvate metabolism in Salinivibrio costicola subsp costicola ATCC 33508 LMG 11651
Subsystem of EMBL GEMs Salinivibrio costicola subsp costicola ATCC 33508 LMG 11651, a genome-scale metabolic model of Salinivibrio costicola subsp costicola ATCC 33508 LMG 11651. It holds 11 reactions and 12 genes.
The model file names no subsystems; reactions are grouped by the subsystem or pathway that their identifiers have in BiGG, VMH, KEGG or MetaCyc, so a group may be only a fragment of its pathway.

1. Acetate kinase (ACKr), EC 2.7.2.15
   Acetate + ATP ⇌ Acetyl phosphate + ADP  (cytosol)
   Genes: WP_021023761.1 or WP_021023988.1

2. Phosphotransacetylase (PTAr), EC 2.3.1.8
   Acetyl-CoA + Phosphate ⇌ Acetyl phosphate + CoA  (cytosol)
   Genes: WP_021023762.1

3. Acetyl-CoA synthetase (ACS), EC 6.2.1.1
   Acetate + ATP + CoA → Acetyl-CoA + AMP + Diphosphate  (cytosol)
   Genes: WP_021024089.1 or WP_021024106.1

4. Acetaldehyde dehydrogenase (acetylating) (ACALD), EC 1.2.1.10
   Acetaldehyde + CoA + NAD+ ⇌ Acetyl-CoA + H+ + NADH  (cytosol)
   Genes: WP_021022355.1

5. Acetaldehyde dehydrogenase (ADHEr)
   Acetyl-CoA + 2 H+ + 2 NADH → CoA + Ethanol + 2 NAD+  (cytosol)
   Genes: WP_021022355.1

6. Alcohol dehydrogenase (ethanol) (ALCD2x), EC 1.1.1.71
   Ethanol + NAD+ ⇌ Acetaldehyde + H+ + NADH  (cytosol)
   Genes: WP_021022355.1 or WP_021024446.1

7. Aldose reductase (acetol) (ALR3)
   Acetol + H+ + NADPH → (S)-Propane-1,2-diol + NADP+  (cytosol)

8. D-Lactaldehyde NAD+ oxidoreductase (glutathione-formylating) (LALDO)
   Reduced glutathione + D-Lactaldehyde + NAD+ ⇌ H+ + (R)-S-Lactoylglutathione + NADH  (cytosol)

9. D-lactate dehydrogenase (LDH_D), EC 1.1.1.28
   D-Lactate + NAD+ ⇌ H+ + NADH + Pyruvate  (cytosol)
   Genes: WP_021023189.1 or WP_025744341.1

10. Pyruvate formate lyase (PFL), EC 2.3.1.54
   CoA + Pyruvate → Acetyl-CoA + Formate  (cytosol)
   Genes: WP_021022125.1 or (WP_021022125.1 and WP_021023997.1)

11. Oxaloacetate decarboxylase (OAADC), EC 4.1.1.3
   H+ + Oxaloacetate → CO2 + Pyruvate  (cytosol)
   Genes: WP_021022983.1

Genes: WP_021022355.1, WP_021023761.1, WP_021023988.1, WP_021024089.1, WP_021024106.1, WP_021024446.1, WP_021023189.1, WP_025744341.1, WP_021022983.1, WP_021022125.1, WP_021023997.1, WP_021023762.1